Organism: Basfia succiniciproducens JF4016, genome GCF_011455875.1 (Gammaproteobacteria); 4 of 4 orthologous groups of one pathway present.

- SerA, Phosphoglycerate dehydrogenase (COG0111; EC 1.1.1.95): A4G13_RS06055 (WP_011200909.1, 410 aa)
- SerC, Phosphoserine aminotransferase (COG1932; EC 2.6.1.52): A4G13_RS05340 (WP_090656625.1, 361 aa)
- SerB, Phosphoserine phosphatase (COG0560; EC 3.1.3.3): A4G13_RS06125 (WP_011200924.1, 323 aa)
- GlyA, Glycine/serine hydroxymethyltransferase (COG0112; EC 2.1.2.1): A4G13_RS04125 (WP_011200469.1, 420 aa)

Pathway or system: Serine biosynthesis.
